Pathway: Other glycan degradation - Arthrobacter woluwensis
KEGG pathway aww00511
Organism: Arthrobacter woluwensis (Prokaryotes > Bacteria > Actinomycetota > Arthrobacter)
The steps and any description are KEGG's general ones. This genome's genes are matched to them by orthology.
Only part of this genome's gene assignments is listed here.
Class: Metabolism > Glycan biosynthesis and metabolism

[Genes]
- G8758_11750: DUF4981 domain-containing protein [K01190; EC 3.2.1.23]
